XMP biosynthesis via salvage pathway in Pseudomonas anguilliseptica

Class: Purine metabolism. Proteins placed by automatic annotation (unreviewed entries).

Sub-pathway: XMP from xanthine
Step 1 of 1: xanthine phosphoribosyltransferase (EC 2.4.2.22). Genes: xpt (SAMN05421553_1999, A0A1H4XSC2)
  XMP + diphosphate = xanthine + 5-phospho-alpha-D-ribose 1-diphosphate [RHEA:10800]
